Glycogen biosynthesis in Velocimicrobium porci

Class: Glycan biosynthesis. Proteins placed by automatic annotation (unreviewed entries).

Member: glucose-1-phosphate adenylyltransferase (EC 2.7.7.27). Genes: glgC (FYJ58_08665, A0A6L5XZ11)
  alpha-D-glucose 1-phosphate + ATP + H(+) = ADP-alpha-D-glucose + diphosphate [RHEA:12120]
Member: starch synthase (EC 2.4.1.21). Genes: glgA (FYJ58_07735, A0A6L5XZZ1)
  [(1->4)-alpha-D-glucosyl](n) + ADP-alpha-D-glucose = [(1->4)-alpha-D-glucosyl](n+1) + ADP + H(+) [RHEA:18189]
Other members. Genes: glgB (FYJ58_00345, A0A6L5XWB8), glgB (FYJ58_04870, A0A6L5XXL6)
